L-proline degradation into L-glutamate in Deinococcus peraridilitoris DSM 19664

Class: Amino-acid degradation. Proteins placed by automatic annotation (unreviewed entries).

Sub-pathway: L-glutamate from L-proline
Step 1 of 2: proline dehydrogenase (EC 1.5.5.2). Genes: Deipe_2785 (L0A492)
  L-proline + a quinone = (S)-1-pyrroline-5-carboxylate + a quinol + H(+) [RHEA:23784]
